Cobalamin transport and metabolism - Pristimantibacillus lignocellulolyticus
KEGG pathway plig04980
Organism: Pristimantibacillus lignocellulolyticus (Prokaryotes > Bacteria > Bacilli > Pristimantibacillus)
The steps and any description are KEGG's general ones. This genome's genes are matched to them by orthology.
Class: Organismal Systems > Digestive system

## Interactions and regulation (reference wiring, genes placed by orthology)
  NAG76_13240 [MMAB] activates Cob(II)alamin by binding.

## Genes
  NAG76_13240: cob(I)yrinic acid a,c-diamide adenosyltransferase [K00798; EC 2.5.1.17]
  metH (NAG76_19255): methionine synthase [K00548; EC 2.1.1.13]
